AGORA2 Paeniclostridium sordellii DA108: Vitamin B2 metabolism
Organism: Paeniclostridium sordellii DA108
9 reactions and 8 genes.
Reactions are grouped by the subsystem they have in other AGORA2 strains.

- D-ribulose 5-phosphate(2-) → 3,4-dihydroxy-2-butanone 4-phosphate + Formate + H+ in the cytoplasm. 3,4-Dihydroxy-2-butanone-4-phosphate synthase (EC 4.1.99.12), encoded by Paeniclostridium_sordellii_DA108__.RAST.CDS.1204 and Paeniclostridium_sordellii_DA108__.RAST.CDS.1204.
- 4-(1-D-Ribitylamino)-5-aminouracil + 3,4-dihydroxy-2-butanone 4-phosphate → 6,7-Dimethyl-8-(1-D-ribityl)lumazine + 2 H2O + phosphate in the cytoplasm. riboflavin synthase (EC 2.5.1.9), encoded by Paeniclostridium_sordellii_DA108__.RAST.CDS.1203.
- 2 6,7-Dimethyl-8-(1-D-ribityl)lumazine → 4-(1-D-Ribitylamino)-5-aminouracil + Riboflavin in the cytoplasm. riboflavin synthase (EC 2.5.1.9), encoded by Paeniclostridium_sordellii_DA108__.RAST.CDS.1205.
- ATP + Riboflavin → ADP + FMN + H+ in the cytoplasm. Riboflavin Kinase (EC 2.7.1.26), encoded by Paeniclostridium_sordellii_DA108__.RAST.CDS.1548 and Paeniclostridium_sordellii_DA108__.RAST.CDS.1548.
- ATP + FMN + H+ → FAD + Diphosphate in the cytoplasm. FMN Adenylyltransferase (EC 2.7.7.2), encoded by Paeniclostridium_sordellii_DA108__.RAST.CDS.1548 and Paeniclostridium_sordellii_DA108__.RAST.CDS.1548.
- GTP + 3 H2O → 2,5-Diamino-6-hydroxy-4-(5-phosphoribosylamino)-pyrimidine + Formate + 2 H+ + Diphosphate in the cytoplasm. GTP cyclohydrolase II (EC 3.5.4.25), encoded by Paeniclostridium_sordellii_DA108__.RAST.CDS.1204.
- 2,5-Diamino-6-hydroxy-4-(5-phosphoribosylamino)-pyrimidine + H2O + H+ → 5-Amino-6-(5-phosphoribosylamino)uracil + Ammonium in the cytoplasm. diaminohydroxyphosphoribosylaminopyrimidine deaminase (EC 3.5.4.26), encoded by Paeniclostridium_sordellii_DA108__.RAST.CDS.1206 and Paeniclostridium_sordellii_DA108__.RAST.CDS.1206.
- 5-Amino-6-(5-phosphoribosylamino)uracil + H+ + NADPH → 5-Amino-6-(5-phosphoribitylamino)uracil + NADP+ in the cytoplasm. 5-amino-6-(5-phosphoribosylamino)uracil reductase (EC 1.1.1.193), encoded by Paeniclostridium_sordellii_DA108__.RAST.CDS.1206.
- ATP + GTP → AMP + Guanosine 3-diphosphate 5-triphosphate + H+ in the cytoplasm. GTP diphosphokinase (EC 2.7.6.5), encoded by Paeniclostridium_sordellii_DA108__.RAST.CDS.3223 or Paeniclostridium_sordellii_DA108__.RAST.CDS.2533 or Paeniclostridium_sordellii_DA108__.RAST.CDS.3085.